Organism: Oryza sativa Kitaake
Source: MapMan bin assignment (PLAZA 5.0)

Component (1):
OsKitaake09g204600

Component UBN (2):
OsKitaake01g424600, OsKitaake05g166000

Component CABIN1 (1):
OsKitaake03g294600

MapMan bin: Chromatin organisation > histone chaperone activities > HIRA histone chaperone complex
Identifier: 12.2.3
Parent bin: Chromatin organisation > histone chaperone activities
Child terms with annotated genes: Chromatin organisation > histone chaperone activities > HIRA histone chaperone complex > component HIRA (1); Chromatin organisation > histone chaperone activities > HIRA histone chaperone complex > component UBN (2); Chromatin organisation > histone chaperone activities > HIRA histone chaperone complex > component CABIN1 (1)
